Organism: Mycobacterium helveticum. Proteins placed by automatic annotation (unreviewed entries).

Member: 2-phospho-L-lactate transferase (EC 2.7.8.28). Genes: fbiA (FPZ47_09100, A0A557XWN1)
  enolpyruvoyl-2-diphospho-5'-guanosine + 7,8-didemethyl-8-hydroxy-5-deazariboflavin = dehydro coenzyme F420-0 + GMP + H(+) [RHEA:27510]
Member: phosphoenolpyruvate guanylyltransferase (EC 2.7.7.105). Genes: cofC (FPZ47_11390, A0A557XUT9)
  phosphoenolpyruvate + GTP + H(+) = enolpyruvoyl-2-diphospho-5'-guanosine + diphosphate [RHEA:30519]
Member: coenzyme F420-1:gamma-L-glutamate ligase (EC 6.3.2.34); coenzyme F420-0:L-glutamate ligase (EC 6.3.2.31); dehydro coenzyme F420 reductase (EC 1.3.8.17). Genes: fbiB (FPZ47_09095, A0A557XWR6)
  oxidized coenzyme F420-1 + GTP + L-glutamate = oxidized coenzyme F420-2 + GDP + phosphate + H(+) [RHEA:30523]
  oxidized coenzyme F420-0 + GTP + L-glutamate = oxidized coenzyme F420-1 + GDP + phosphate + H(+) [RHEA:30555]
  oxidized coenzyme F420-0 + FMN + H(+) = dehydro coenzyme F420-0 + FMNH2 [RHEA:60360]
  oxidized coenzyme F420-(gamma-L-Glu)(n) + GTP + L-glutamate = oxidized coenzyme F420-(gamma-L-Glu)(n+1) + GDP + phosphate + H(+) [RHEA:51236]

Pathway: coenzyme F420 biosynthesis (cofactor biosynthesis) in Mycobacterium helveticum.
